Glycolipid desaturation

Organism: Gossypium raimondii
Source: Plant Reactome R-GRA-1119300

Inferred computationally, by protein orthology, from the curated rice pathway; names of forms and residue numbers follow that pathway's proteins.

Parent pathway: Fatty acid and lipid metabolism

Steps, following the curated links (steps without a link are placed after those that make their inputs):

Step 1: 18:1-16:1-MGDG->18:2-16:1-MGDG
18:1-16:1-MGDG -> 18:2-16:1-MGDG
Location: cytosol
Catalyst: Omega-6-fatty acid desaturase, omega-6 fatty acid desaturase activity
Where:
  Omega-6-fatty acid desaturase = any of Homologues of fatty acid desaturase (LOC_OS07G23410.1), LOC105782308
  Homologues of fatty acid desaturase (LOC_OS07G23410.1) = any of LOC105783314, B456_013G248700, LOC105785453, LOC105761671, LOC105785452
Next: step 2

Step 2: 18:2-16:1-MGDG->18:3-16:1-MGDG
18:2-16:1-MGDG -> 18:3-16:1-MGDG
Location: cytosol
Catalyst: Omega-3 fatty acid desaturase, omega-3 fatty acid desaturase activity (EC 1.14.99)
Where:
  Omega-3 fatty acid desaturase = any of Homologues of omega-3 fatty acid desaturase (LOC_OS07G49310.1), Homologues of omega-3 fatty acid desaturase (LOC_OS11G01340.1)
  Homologues of omega-3 fatty acid desaturase (LOC_OS07G49310.1) = any of LOC105776289, FAD78-3D, LOC105780050
  Homologues of omega-3 fatty acid desaturase (LOC_OS11G01340.1) = any of FAD3-2.1D, FAD3-1D
Next: step 3

Step 3: 18:3-16:1-MGDG->18:3-16:2-MGDG
18:3-16:1-MGDG -> 18:3-16:2-MGDG
Location: cytosol
Catalyst: Omega-6-fatty acid desaturase, omega-6 fatty acid desaturase activity
Next: step 8

Step 4: 18:2-16:1-MGDG->18:2-16:2-MGDG
18:2-16:1-MGDG -> 18:2-16:2-MGDG
Location: cytosol
Catalyst: Omega-6-fatty acid desaturase, omega-6 fatty acid desaturase activity
Next: step 9

Step 5: 18:1-16:1-MGDG->18:1-16:2-MGDG
18:1-16:1-MGDG -> 18:1-16:2-MGDG
Location: cytosol
Catalyst: Omega-6-fatty acid desaturase, omega-6 fatty acid desaturase activity
Next: step 10, step 6

Step 6: 18:1-16:2-MGDG->18:2-16:2-MGDG
18:1-16:2-MGDG -> 18:2-16:2-MGDG
Location: cytosol
Catalyst: Omega-6-fatty acid desaturase, omega-6 fatty acid desaturase activity
Next: step 9, step 7

Step 7: 18:2-16:2-MGDG->18:3-16:2-MGDG
18:2-16:2-MGDG -> 18:3-16:2-MGDG
Location: cytosol
Catalyst: Omega-3 fatty acid desaturase, omega-3 fatty acid desaturase activity (EC 1.14.99)
Next: step 8

Step 8: 18:3-16:2-MGDG->18:3-16:3-MGDG
18:3-16:2-MGDG -> 18:3-16:3-MGDG
Location: cytosol
Catalyst: Omega-3 fatty acid desaturase, omega-3 fatty acid desaturase activity (EC 1.14.99)

Step 9: 18:2-16:2-MGDG->18:2-16:3-MGDG
18:2-16:2-MGDG -> 18:2-16:3-MGDG
Location: cytosol
Catalyst: Omega-3 fatty acid desaturase, omega-3 fatty acid desaturase activity (EC 1.14.99)
Next: step 12

Step 10: 18:1-16:2-MGDG->18:1-16:3-MGDG
18:1-16:2-MGDG -> 18:1-16:3-MGDG
Location: cytosol
Catalyst: Omega-3 fatty acid desaturase, omega-3 fatty acid desaturase activity (EC 1.14.99)
Next: step 11

Step 11: 18:1-16:3-MGDG->18:2-16:3-MGDG
18:1-16:3-MGDG -> 18:2-16:3-MGDG
Location: cytosol
Catalyst: Omega-6-fatty acid desaturase, omega-6 fatty acid desaturase activity
Next: step 12

Step 12: 18:2-16:3-MGDG->18:3-16:3-MGDG
18:2-16:3-MGDG -> 18:3-16:3-MGDG
Location: cytosol
Catalyst: Omega-3 fatty acid desaturase, omega-3 fatty acid desaturase activity (EC 1.14.99)

Step 13: 18:1-16:0-MGDG->18:2-16:0-MGDG
18:1-16:0-MGDG -> 18:2-16:0-MGDG
Location: cytosol
Catalyst: Omega-6-fatty acid desaturase, omega-6 fatty acid desaturase activity
Next: step 14

Step 14: 18:2-16:0-MGDG->18:3-16:0-MGDG
18:2-16:0-MGDG -> 18:3-16:0-MGDG
Location: cytosol
Catalyst: Omega-3 fatty acid desaturase, omega-3 fatty acid desaturase activity (EC 1.14.99)

Step 15: 18:2-18:2-DGDG->18:3-18:2-DGDG
18:2-18:2-DGDG -> 18:3-18:2-DGDG
Location: cytosol
Catalyst: Omega-3 fatty acid desaturase, omega-3 fatty acid desaturase activity (EC 1.14.99)
Next: step 16

Step 16: 18:3-18:2-DGDG->18:3-18:3-DGDG
18:3-18:2-DGDG -> 18:3-18:3-DGDG
Location: cytosol
Catalyst: Omega-3 fatty acid desaturase, omega-3 fatty acid desaturase activity (EC 1.14.99)

Step 17: 18:2-18:2-DGDG->18:2-18:3-DGDG
18:2-18:2-DGDG -> 18:2-18:3-DGDG
Location: cytosol
Catalyst: Omega-3 fatty acid desaturase, omega-3 fatty acid desaturase activity (EC 1.14.99)
Next: step 18

Step 18: 18:2-18:3-DGDG->18:3-18:3-DGDG
18:2-18:3-DGDG -> 18:3-18:3-DGDG
Location: cytosol
Catalyst: Omega-3 fatty acid desaturase, omega-3 fatty acid desaturase activity (EC 1.14.99)

Step 19: 18:1-16:0-DGDG->18:2-16:0-DGDG
18:1-16:0-DGDG -> 18:2-16:0-DGDG
Location: cytosol
Catalyst: Omega-6-fatty acid desaturase, omega-6 fatty acid desaturase activity
Next: step 20

Step 20: 18:2-16:0-DGDG->18:3-16:0-DGDG
18:2-16:0-DGDG -> 18:3-16:0-DGDG
Location: cytosol
Catalyst: Omega-3 fatty acid desaturase, omega-3 fatty acid desaturase activity (EC 1.14.99)

Step 21: 18:2-18:2-MGDG->18:2-18:3-MGDG
18:2-18:2-MGDG -> 18:2-18:3-MGDG
Location: cytosol
Catalyst: Omega-3 fatty acid desaturase, omega-3 fatty acid desaturase activity (EC 1.14.99)
Next: step 22

Step 22: 18:2-18:3-MGDG->18:3-18:3-MGDG
18:2-18:3-MGDG -> 18:3-18:3-MGDG
Location: cytosol
Catalyst: Omega-3 fatty acid desaturase, omega-3 fatty acid desaturase activity (EC 1.14.99)

Step 23: 18:2-18:2-MGDG->18:3-18:2-MGDG
18:2-18:2-MGDG -> 18:3-18:2-MGDG
Location: cytosol
Catalyst: Omega-3 fatty acid desaturase, omega-3 fatty acid desaturase activity (EC 1.14.99)
Next: step 24

Step 24: 18:3-18:2-MGDG->18:3-18:3-MGDG
18:3-18:2-MGDG -> 18:3-18:3-MGDG
Location: cytosol
Catalyst: Omega-3 fatty acid desaturase, omega-3 fatty acid desaturase activity (EC 1.14.99)

Step 25: 16:0-18:2-DGDG->16:0-18:3-DGDG
16:0-18:2-DGDG -> 16:0-18:3-DGDG
Location: cytosol
Catalyst: Omega-3 fatty acid desaturase, omega-3 fatty acid desaturase activity (EC 1.14.99)

Members (11): B456_013G248700, FAD3-1D, FAD3-2.1D, FAD78-3D, LOC105761671, LOC105776289, LOC105780050, LOC105782308, LOC105783314, LOC105785452, LOC105785453